# Purine metabolism - Leptospira iowaensis
KEGG pathway liow00230
Organism: Leptospira iowaensis (Prokaryotes > Bacteria > Spirochaetota > Leptospira)
Derived from the reference map by orthology, which does not show that the pathway is active here.
Only part of this genome's gene assignments is listed here.
Class: Metabolism > Nucleotide metabolism

## De novo purine biosynthesis, PRPP + glutamine => IMP (module M00048, complete in this genome)
Step 1: 5-Phospho-alpha-D-ribose 1-diphosphate + L-Glutamine => 5-Phosphoribosylamine. 5-Phosphoribosylamine + Diphosphate + L-Glutamate <=> L-Glutamine + 5-Phospho-alpha-D-ribose 1-diphosphate + H2O (R01072, EC 2.4.2.14). Catalysed by amidophosphoribosyltransferase: purF (AB3N60_00825).
Step 2: 5-Phosphoribosylamine => 5'-Phosphoribosylglycinamide. ATP + 5-Phosphoribosylamine + Glycine <=> ADP + Orthophosphate + 5'-Phosphoribosylglycinamide (R04144, EC 6.3.4.13). Catalysed by phosphoribosylamine---glycine ligase: purD (AB3N60_01230).
Step 3: 5'-Phosphoribosylglycinamide => 5'-Phosphoribosyl-N-formylglycinamide. 10-Formyltetrahydrofolate + 5'-Phosphoribosylglycinamide <=> Tetrahydrofolate + 5'-Phosphoribosyl-N-formylglycinamide (R04325, EC 2.1.2.2). Catalysed by phosphoribosylglycinamide formyltransferase 1: purN (AB3N60_07225).
Step 4: 5'-Phosphoribosyl-N-formylglycinamide => 2-(Formamido)-N1-(5'-phosphoribosyl)acetamidine. ATP + 5'-Phosphoribosyl-N-formylglycinamide + L-Glutamine + H2O <=> ADP + Orthophosphate + 2-(Formamido)-N1-(5'-phosphoribosyl)acetamidine + L-Glutamate (R04463, EC 6.3.5.3). Catalysed by phosphoribosylformylglycinamidine synthase subunit PurS: purS (AB3N60_09535); phosphoribosylformylglycinamidine synthase subunit PurQ / glutaminase: purQ (AB3N60_09530); phosphoribosylformylglycinamidine synthase subunit PurL: purL (AB3N60_10770).
Step 5: 2-(Formamido)-N1-(5'-phosphoribosyl)acetamidine => Aminoimidazole ribotide. ATP + 2-(Formamido)-N1-(5'-phosphoribosyl)acetamidine <=> ADP + Orthophosphate + Aminoimidazole ribotide (R04208, EC 6.3.3.1). Catalysed by phosphoribosylformylglycinamidine cyclo-ligase: purM (AB3N60_04410).
Step 6: Aminoimidazole ribotide => 5-Carboxyamino-1-(5-phospho-D-ribosyl)imidazole. Reaction R07404.
Step 7: 5-Carboxyamino-1-(5-phospho-D-ribosyl)imidazole <=> 1-(5-Phospho-D-ribosyl)-5-amino-4-imidazolecarboxylate (R07405, EC 5.4.99.18). Catalysed by 5-(carboxyamino)imidazole ribonucleotide mutase: purE (AB3N60_08705).
Step 8: 1-(5-Phospho-D-ribosyl)-5-amino-4-imidazolecarboxylate <=> 1-(5'-Phosphoribosyl)-5-amino-4-(N-succinocarboxamide)-imidazole. Reaction R04591.
Step 9: 1-(5'-Phosphoribosyl)-5-amino-4-(N-succinocarboxamide)-imidazole <=> 1-(5'-Phosphoribosyl)-5-amino-4-imidazolecarboxamide. 1-(5'-Phosphoribosyl)-5-amino-4-(N-succinocarboxamide)-imidazole <=> Fumarate + 1-(5'-Phosphoribosyl)-5-amino-4-imidazolecarboxamide (R04559, EC 4.3.2.2). Catalysed by adenylosuccinate lyase: purB (AB3N60_00225).
Step 10: 1-(5'-Phosphoribosyl)-5-amino-4-imidazolecarboxamide => 1-(5'-Phosphoribosyl)-5-formamido-4-imidazolecarboxamide. 10-Formyltetrahydrofolate + 1-(5'-Phosphoribosyl)-5-amino-4-imidazolecarboxamide <=> Tetrahydrofolate + 1-(5'-Phosphoribosyl)-5-formamido-4-imidazolecarboxamide (R04560, EC 2.1.2.3). Catalysed by phosphoribosylaminoimidazolecarboxamide formyltransferase / IMP cyclohydrolase: purH (AB3N60_07220).
Step 11: 1-(5'-Phosphoribosyl)-5-formamido-4-imidazolecarboxamide <=> IMP. IMP + H2O <=> 1-(5'-Phosphoribosyl)-5-formamido-4-imidazolecarboxamide (R01127, EC 3.5.4.10). Catalysed by phosphoribosylaminoimidazolecarboxamide formyltransferase / IMP cyclohydrolase: purH.

## Adenine ribonucleotide degradation, AMP => Urate (module M00958, partly present)
Step 1: AMP => IMP. Reaction R00181.
Step 2: IMP => Inosine. IMP + H2O <=> Inosine + Orthophosphate (R01126, EC 3.1.3.5). Catalysed by 5'/3'-nucleotidase: surE (AB3N60_02190).
Step 3: From the substrate of step 1: AMP => Adenosine. AMP + H2O <=> Adenosine + Orthophosphate (R00183, EC 3.1.3.5). Catalysed by 5'/3'-nucleotidase: surE.
Step 4: Adenosine => Inosine. Adenosine + H2O <=> Inosine + Ammonia (R01560, EC 3.5.4.4). Catalysed by purine-nucleoside/S-methyl-5'-thioadenosine phosphorylase / adenosine deaminase: AB3N60_11805.
Step 5: Inosine <=> Hypoxanthine. Inosine + Orthophosphate <=> Hypoxanthine + alpha-D-Ribose 1-phosphate (R01863, EC 2.4.2.1). Catalysed by purine-nucleoside/S-methyl-5'-thioadenosine phosphorylase / adenosine deaminase: AB3N60_11805.
Step 6: Hypoxanthine => Xanthine. Reaction R01768 or R01769.
Step 7: Xanthine => Urate. Reaction R02103 or R02107.

## Guanine ribonucleotide biosynthesis, IMP => GDP,GTP (module M00050, partly present)
Step 1: IMP => Xanthosine 5'-phosphate. IMP + NAD+ + H2O <=> Xanthosine 5'-phosphate + NADH + H+ (R01130, EC 1.1.1.205). Catalysed by IMP dehydrogenase: guaB (AB3N60_06155).
Step 2: Xanthosine 5'-phosphate => GMP. ATP + Xanthosine 5'-phosphate + Ammonia <=> AMP + Diphosphate + GMP (R01230, EC 6.3.5.2). Catalysed by GMP synthase (glutamine-hydrolysing): guaA (AB3N60_07995). Alternatively: ATP + Xanthosine 5'-phosphate + L-Glutamine + H2O <=> AMP + Diphosphate + GMP + L-Glutamate (R01231, EC 6.3.5.2). Catalysed by GMP synthase (glutamine-hydrolysing): guaA.
Step 3: GMP <=> GDP. Reaction R00332.
Step 4: GDP <=> GTP. Reaction R00330.

## Guanine ribonucleotide degradation, GMP => Urate (module M00959, partly present)
Step 1: GMP => Guanosine. GMP + H2O <=> Guanosine + Orthophosphate (R01227, EC 3.1.3.5). Catalysed by 5'/3'-nucleotidase: surE.
Step 2: Guanosine <=> Guanine. Guanosine + Orthophosphate <=> Guanine + alpha-D-Ribose 1-phosphate (R02147, EC 2.4.2.1). Catalysed by purine-nucleoside/S-methyl-5'-thioadenosine phosphorylase / adenosine deaminase: AB3N60_11805.
Step 3: Guanine => Xanthine. Reaction R01676.
Step 4: Xanthine => Urate. Reaction R02103 or R02107.

## Further reactions
* N6-(1,2-Dicarboxyethyl)-AMP => AMP. N6-(1,2-Dicarboxyethyl)-AMP <=> Fumarate + AMP (R01083, EC 4.3.2.2). Catalysed by adenylosuccinate lyase: purB.
* Hypoxanthine => IMP. IMP + Diphosphate <=> Hypoxanthine + 5-Phospho-alpha-D-ribose 1-diphosphate (R01132, EC 2.4.2.8). Catalysed by hypoxanthine phosphoribosyltransferase: hpt (AB3N60_15950).
* dAMP <=> Deoxyadenosine. dAMP + H2O <=> Deoxyadenosine + Orthophosphate (R02088, EC 3.1.3.5). Catalysed by 5'/3'-nucleotidase: surE.
* Adenosine <=> Adenine. Adenosine + Orthophosphate <=> Adenine + alpha-D-Ribose 1-phosphate (R01561, EC 2.4.2.1). Catalysed by purine-nucleoside/S-methyl-5'-thioadenosine phosphorylase / adenosine deaminase: AB3N60_11805.
* Xanthine => Xanthosine 5'-phosphate. Xanthosine 5'-phosphate + Diphosphate <=> Xanthine + 5-Phospho-alpha-D-ribose 1-diphosphate (R02142, EC 2.4.2.8). Catalysed by hypoxanthine phosphoribosyltransferase: hpt.
* Xanthosine 5'-phosphate => Xanthosine. Xanthosine 5'-phosphate + H2O <=> Xanthosine + Orthophosphate (R02719, EC 3.1.3.5). Catalysed by 5'/3'-nucleotidase: surE.
* ATP => AMP. ATP + H2O <=> AMP + Diphosphate (R00087, EC 3.6.1.9). Catalysed by nucleoside triphosphate diphosphatase: mazG (AB3N60_03100).
* ATP => 3',5'-Cyclic AMP. ATP <=> 3',5'-Cyclic AMP + Diphosphate (R00089, EC 4.6.1.1). Catalysed by adenylate cyclase: AB3N60_06740.
* Guanine => GMP. GMP + Diphosphate <=> Guanine + 5-Phospho-alpha-D-ribose 1-diphosphate (R01229, EC 2.4.2.8). Catalysed by hypoxanthine phosphoribosyltransferase: hpt.
* dGTP => dGMP. dGTP + H2O <=> dGMP + Diphosphate (R01855, EC 3.6.1.-). Catalysed by XTP/dITP diphosphohydrolase: rdgB (AB3N60_13570).
* dGMP <=> Deoxyguanosine. dGMP + H2O <=> Deoxyguanosine + Orthophosphate (R01968, EC 3.1.3.5). Catalysed by 5'/3'-nucleotidase: surE.
* N6-Succino-2-amino-2'-deoxyadenylate => dZMP. N6-Succino-2-amino-2'-deoxyadenylate <=> dZMP + Fumarate (R12851, EC 4.3.2.2). Catalysed by adenylosuccinate lyase: purB.
* GTP => GMP. GTP + H2O <=> GMP + Diphosphate (R00426, EC 3.6.1.9). Catalysed by nucleoside triphosphate diphosphatase: mazG.
* GTP => 3',5'-Cyclic GMP. GTP <=> 3',5'-Cyclic GMP + Diphosphate (R00434, EC 4.6.1.1). Catalysed by adenylate cyclase: AB3N60_06740.
* ITP => IMP. ITP + H2O <=> IMP + Diphosphate (R00720, EC 3.6.1.66). Catalysed by XTP/dITP diphosphohydrolase: rdgB; nucleoside triphosphate diphosphatase: mazG.
* XTP => Xanthosine 5'-phosphate. XTP + H2O <=> Xanthosine 5'-phosphate + Diphosphate (R02720, EC 3.6.1.66). Catalysed by XTP/dITP diphosphohydrolase: rdgB.
* dITP => 2'-Deoxyinosine 5'-phosphate. dITP + H2O <=> 2'-Deoxyinosine 5'-phosphate + Diphosphate (R03531, EC 3.6.1.66). Catalysed by XTP/dITP diphosphohydrolase: rdgB.
* 3'-AMP => Adenosine. 3'-AMP + H2O <=> Adenosine + Orthophosphate (R01562, EC 3.1.3.6). Catalysed by 5'/3'-nucleotidase: surE.
* Guanosine 3'-phosphate => Guanosine. Guanosine 3'-phosphate + H2O <=> Guanosine + Orthophosphate (R02148, EC 3.1.3.6). Catalysed by 5'/3'-nucleotidase: surE.
* Sulfate => Adenylyl sulfate. ATP + Sulfate <=> Diphosphate + Adenylyl sulfate (R00529, EC 2.7.7.4). Catalysed by sulfate adenylyltransferase subunit 2: cysD (AB3N60_05790).

## Modules complete in this genome
* De novo purine biosynthesis, PRPP + glutamine => IMP (M00048)
* Adenine ribonucleotide biosynthesis, IMP => ADP,ATP (M00049)
